Propanoate metabolism - Kribbella qitaiheensis
KEGG pathway kqi00640
Organism: Kribbella qitaiheensis (Prokaryotes > Bacteria > Actinomycetota > Kribbella)
Projected from a reference pathway through KEGG orthologs, so not all of it need apply to this organism.
Class: Metabolism > Carbohydrate metabolism

## Propanoyl-CoA metabolism, propanoyl-CoA => succinyl-CoA (module M00741, partly present)
Step 1: Propanoyl-CoA => (S)-Methylmalonyl-CoA. ATP + Propanoyl-CoA + HCO3- <=> ADP + Orthophosphate + (S)-Methylmalonyl-CoA (R01859, EC 6.4.1.3). Catalysed by acetyl-CoA/propionyl-CoA/long-chain acyl-CoA carboxylase, biotin carboxylase, biotin carboxyl carrier protein: F1D05_26925; acetyl-CoA/propionyl-CoA carboxylase carboxyl transferase subunit: F1D05_32935; propionyl-CoA/long-chain acyl-CoA carboxylase carboxyl transferase subunit: F1D05_27115.
Step 2: (S)-Methylmalonyl-CoA <=> (R)-Methylmalonyl-CoA. (R)-Methylmalonyl-CoA <=> (S)-Methylmalonyl-CoA (R02765, EC 5.1.99.1). Catalysed by methylmalonyl-CoA/ethylmalonyl-CoA epimerase: mce (F1D05_07265).
Step 3: (R)-Methylmalonyl-CoA <=> Succinyl-CoA (R00833, EC 5.4.99.2). Catalysed by methylmalonyl-CoA mutase, N-terminal domain: F1D05_26570.

## Further reactions
* Propanoyl-CoA <=> Propenoyl-CoA. Propanoyl-CoA + Oxygen <=> Propenoyl-CoA + Hydrogen peroxide (R12356, EC 1.3.3.6). Catalysed by acyl-CoA oxidase: F1D05_17220.
* Propenoyl-CoA <=> 3-Hydroxypropionyl-CoA. 3-Hydroxypropionyl-CoA <=> Propenoyl-CoA + H2O (R03045, EC 4.2.1.17). Catalysed by enoyl-CoA hydratase: F1D05_07015; 3-hydroxyacyl-CoA dehydrogenase / enoyl-CoA hydratase / 3-hydroxybutyryl-CoA epimerase: F1D05_03505.
* 3-Oxopropanoate => Acetyl-CoA. 3-Oxopropanoate + CoA + NAD+ <=> Acetyl-CoA + CO2 + NADH + H+ (R00705, EC 1.2.1.18, 1.2.1.27). Catalysed by malonate-semialdehyde dehydrogenase (acetylating) / methylmalonate-semialdehyde dehydrogenase: F1D05_28165.
* 3-Oxopropanoate => Acetyl-CoA. 3-Oxopropanoate + CoA + NADP+ <=> Acetyl-CoA + CO2 + NADPH + H+ (R00706, EC 1.2.1.18). Catalysed by malonate-semialdehyde dehydrogenase (acetylating) / methylmalonate-semialdehyde dehydrogenase: F1D05_28165.
* (Z)-But-2-ene-1,2,3-tricarboxylate <=> (2S,3R)-3-Hydroxybutane-1,2,3-tricarboxylate. (2S,3R)-3-Hydroxybutane-1,2,3-tricarboxylate <=> (Z)-But-2-ene-1,2,3-tricarboxylate + H2O (R04425, EC 4.2.1.99). Catalysed by aconitate hydratase A / 2-methylisocitrate dehydratase: acnA (F1D05_36780).
* Propanoyl-CoA <=> Propionyladenylate. Propionyladenylate + CoA <=> AMP + Propanoyl-CoA (R00926, EC 6.2.1.1, 6.2.1.17). Catalysed by acetyl-CoA synthetase: F1D05_04620, acs (F1D05_23060); propionyl-CoA synthetase: F1D05_04385.
* Propionyladenylate <=> Propanoate. ATP + Propanoate <=> Diphosphate + Propionyladenylate (R01354, EC 6.2.1.1, 6.2.1.17). Catalysed by acetyl-CoA synthetase: F1D05_04620, acs; propionyl-CoA synthetase: F1D05_04385.
* Propanoyl phosphate <=> Propanoyl-CoA. Propanoyl-CoA + Orthophosphate <=> Propanoyl phosphate + CoA (R00921, EC 2.3.1.8). Catalysed by phosphate acetyltransferase: F1D05_02520.
* Thiamin diphosphate + 2-Oxobutanoate => 2-(alpha-Hydroxypropyl)thiamine diphosphate. 2-Oxobutanoate + Thiamin diphosphate <=> 2-(alpha-Hydroxypropyl)thiamine diphosphate + CO2 (R10996, EC 1.2.4.4). Catalysed by 2-oxoisovalerate dehydrogenase E1 component subunit alpha: F1D05_17585, pdhA (F1D05_19285); 2-oxoisovalerate dehydrogenase E1 component subunit beta: F1D05_17580; 2-oxoisovalerate dehydrogenase E1 component: F1D05_24540.
* 2-(alpha-Hydroxypropyl)thiamine diphosphate + Enzyme N6-(lipoyl)lysine <=> Enzyme N6-(S-propyldihydrolipoyl)lysine + Thiamin diphosphate (R10997, EC 1.2.4.4). Catalysed by 2-oxoisovalerate dehydrogenase E1 component subunit alpha: F1D05_17585, pdhA; 2-oxoisovalerate dehydrogenase E1 component subunit beta: F1D05_17580; 2-oxoisovalerate dehydrogenase E1 component: F1D05_24540.
* Enzyme N6-(S-propyldihydrolipoyl)lysine => Enzyme N6-(dihydrolipoyl)lysine + Propanoyl-CoA. Propanoyl-CoA + Enzyme N6-(dihydrolipoyl)lysine <=> CoA + Enzyme N6-(S-propyldihydrolipoyl)lysine (R10998, EC 2.3.1.168). Catalysed by 2-oxoisovalerate dehydrogenase E2 component (dihydrolipoyl transacylase): F1D05_17575, F1D05_19275.
* Enzyme N6-(dihydrolipoyl)lysine => Enzyme N6-(lipoyl)lysine. Enzyme N6-(dihydrolipoyl)lysine + NAD+ <=> Enzyme N6-(lipoyl)lysine + NADH + H+ (R07618, EC 1.8.1.4). Catalysed by dihydrolipoyl dehydrogenase: lpdA (F1D05_04115).
* Propanoate <=> Propanoyl phosphate. ATP + Propanoate <=> ADP + Propanoyl phosphate (R01353, EC 2.7.2.1). Catalysed by acetate kinase: F1D05_02525.
* beta-Alanine <=> 3-Oxopropanoate. beta-Alanine + 2-Oxoglutarate <=> 3-Oxopropanoate + L-Glutamate (R00908, EC 2.6.1.19). Catalysed by 4-aminobutyrate aminotransferase: F1D05_05950; 4-aminobutyrate aminotransferase / (S)-3-amino-2-methylpropionate transaminase / 5-aminovalerate transaminase: gabT (F1D05_28965).
* Acetyl-CoA => Malonyl-CoA. ATP + Acetyl-CoA + HCO3- <=> ADP + Orthophosphate + Malonyl-CoA (R00742, EC 6.4.1.2). Catalysed by acetyl-CoA carboxylase biotin carboxyl carrier protein: F1D05_11610; acetyl-CoA/propionyl-CoA/long-chain acyl-CoA carboxylase, biotin carboxylase, biotin carboxyl carrier protein: F1D05_26925; acetyl-CoA/propionyl-CoA carboxylase carboxyl transferase subunit: F1D05_32935.
* (S)-Methylmalonate semialdehyde => Propanoyl-CoA. (S)-Methylmalonate semialdehyde + CoA + NAD+ <=> Propanoyl-CoA + CO2 + NADH + H+ (R00935, EC 1.2.1.27). Catalysed by malonate-semialdehyde dehydrogenase (acetylating) / methylmalonate-semialdehyde dehydrogenase: F1D05_28165.
* Succinate <=> Succinyl-CoA. ATP + Succinate + CoA <=> ADP + Orthophosphate + Succinyl-CoA (R00405, EC 6.2.1.5). Catalysed by succinyl-CoA synthetase alpha subunit: sucD (F1D05_26125); succinyl-CoA synthetase beta subunit: sucC (F1D05_26120).

## Compounds on the reference map, across all species
Acetyl-CoA; Succinate; Thiamin diphosphate; Malonyl-CoA; Succinyl-CoA; beta-Alanine; Propanoyl-CoA; 2-Oxobutanoate; Glycerone phosphate; Propanoate; (S)-Lactate; 3-Oxopropanoate; (S)-Lactaldehyde; Propanal; Acrylic acid; Methylglyoxal; Propane-1,2-diol; (S)-Methylmalonyl-CoA; Propynoate; Lactoyl-CoA; Propenoyl-CoA; 3-Hydroxypropanoate; (R)-Methylmalonyl-CoA; Methylmalonate; 2-Methylcitrate; beta-Alanyl-CoA; Propanoyl phosphate; (Z)-But-2-ene-1,2,3-tricarboxylate; (2S,3R)-3-Hydroxybutane-1,2,3-tricarboxylate; Hydroxyacetone; 3-Hydroxypropionyl-CoA; Propane-1-ol; Propionyladenylate; 2-Hydroxybutanoic acid; 3-Oxopropionyl-CoA; (S)-Methylmalonate semialdehyde; Enzyme N6-(lipoyl)lysine; Enzyme N6-(dihydrolipoyl)lysine; 2-(alpha-Hydroxypropyl)thiamine diphosphate; Enzyme N6-(S-propyldihydrolipoyl)lysine; 2-Methyl-trans-aconitate

## Related pathways
* Glycolysis / Gluconeogenesis; Citrate cycle (TCA cycle); Glycine, serine and threonine metabolism; Cysteine and methionine metabolism; Valine, leucine and isoleucine degradation; beta-Alanine metabolism; Pyruvate metabolism; C5-Branched dibasic acid metabolism; Pantothenate and CoA biosynthesis
